Organism: Cucumis sativus
Source: MapMan bin assignment (MapMan store resource 536)

Genes assigned to this bin (1):
- csav3_6g050130

MapMan bin: RNA biosynthesis > DNA-dependent RNA polymerase complexes > RNA polymerase II complex > subunit NRPB2
Identifier: 15.1.2.2
Parent bin: RNA biosynthesis > DNA-dependent RNA polymerase complexes > RNA polymerase II complex
